Vesicle trafficking > post-Golgi trafficking > vesicle tethering > Golgin-mediated tethering > golgin (GC2)
Daucus carota, MapMan bin assignment (PLAZA 5.0)

Identifier: 22.3.4.10.4
Parent bin: Vesicle trafficking > post-Golgi trafficking > vesicle tethering > Golgin-mediated tethering

Genes assigned to this bin (1):
- DCAR_014009
